Steroid hormone biosynthesis in Vibrio injensis
Subsystem of 1307414.3 (emmamglass/ProbioticsAndWomensHealth), a genome-scale metabolic model of Vibrio injensis. It holds 9 reactions and 2 genes.
The model file names no subsystems; reactions are grouped by the subsystem or pathway that their identifiers have in BiGG, VMH, KEGG or MetaCyc, so a group may be only a fragment of its pathway.
Identifiers like vir:X953_15095 are KEGG genes, often of other species, which seem to stand in for this genome's matching genes.

- Estrone 3-sulfate + H2O → Estrone + Sulfate + H+ in the cytosol. Estrone 3-sulfate sulfohydrolase (EC 3.1.6.1, 3.1.6.2), encoded by vir:X953_15095.
- Cortodoxone + NADH + H+ ⇌ 17alpha,21-Dihydroxypregnenolone + NAD in the cytosol. 11-Deoxycortisol delta5-delat4-isomerase (EC 1.1.1.145, 5.3.3.1), encoded by azr:CJ010_20280.
- DHA + NAD ⇌ Androstenedione + NADH + H+ in the cytosol. 3Beta-Hydroxyandrost-5-En-17-One:Nad+ 3-Oxidoreductase/Delta5-Delta-4 Isomerase (EC 1.1.1.145, 5.3.3.1), encoded by azr:CJ010_20280.
- Testosterone + NADH + H+ ⇌ Androstenediol + NAD in the cytosol. Testosterone delta5-delat4-isomerase (EC 1.1.1.145, 5.3.3.1), encoded by azr:CJ010_20280.
- 4-Androsten-16alpha-ol-3,17-dione + NADH + H+ ⇌ 16alpha-Hydroxydehydroepiandrosterone + NAD in the cytosol. 16alpha-Hydroxyandrost-4-ene-3,17-dione delta5-delat4-isomerase (EC 1.1.1.145, 5.3.3.1), encoded by azr:CJ010_20280.
- Pregnenolone + NAD ⇌ Progesterone + NADH + H+ in the cytosol. Pregnenolone:NAD+ 3-oxidoreductase (EC 1.1.1.145, 5.3.3.1), encoded by azr:CJ010_20280.
- Cortisol + NADH + H+ ⇌ 11beta,17alpha,21-Trihydroxypregnenolone + NAD in the cytosol. Cortisol delta5-delat4-isomerase (EC 1.1.1.145, 5.3.3.1), encoded by azr:CJ010_20280.
- 21-Hydroxypregnenolone + NAD ⇌ DOC + NADH + H+ in the cytosol. 21-Hydroxypregnenolone:NAD+ 3-oxidoreductase (EC 1.1.1.145, 5.3.3.1), encoded by azr:CJ010_20280.
- 17alpha-Hydroxypregnenolone + NAD ⇌ 17alpha-Hydroxyprogesterone + NADH + H+ in the cytosol. 17alpha-Hydroxypregnenolone:NAD+ 3-oxidoreductase (EC 1.1.1.145, 5.3.3.1), encoded by azr:CJ010_20280.

Genes: vir:X953_15095, azr:CJ010_20280